Aminoacyl-tRNA synthetases in Entomomonas asaccharolytica F2A

Genome GCF_016653615.1 (Gammaproteobacteria); 22 of 26 orthologous groups present.

- AlaS, Alanyl-tRNA synthetase (COG0013; EC 6.1.1.7): JHT90_RS08345 (WP_201090331.1, 874 aa)
- ArgS, Arginyl-tRNA synthetase (COG0018; EC 6.1.1.19): JHT90_RS12920 (WP_201091678.1, 579 aa)
- AspS, Aspartyl-tRNA synthetase (COG0173; EC 6.1.1.12): JHT90_RS02410 (WP_201093639.1, 595 aa)
- CysS, Cysteinyl-tRNA synthetase (COG0215; EC 6.1.1.16): JHT90_RS03295 (WP_201094041.1, 462 aa)
- GatA, Asp-tRNAAsn/Glu-tRNAGln amidotransferase A subunit or related amidase (COG0154; EC 6.3.5.7): JHT90_RS03090 (WP_201093960.1, 483 aa)
- GatB, Asp-tRNAAsn/Glu-tRNAGln amidotransferase B subunit (COG0064): JHT90_RS03095 (WP_201093962.1, 481 aa)
- GatC, Asp-tRNAAsn/Glu-tRNAGln amidotransferase C subunit (COG0721): JHT90_RS03085 (WP_201093958.1, 95 aa)
- GlyS, Glycyl-tRNA synthetase beta subunit (COG0751; EC 6.1.1.14): JHT90_RS13155 (WP_201091782.1, 685 aa)
- GlyQ, Glycyl-tRNA synthetase alpha subunit (COG0752; EC 6.1.1.14): JHT90_RS13160 (WP_201091783.1, 315 aa)
- HisS, Histidyl-tRNA synthetase (COG0124; EC 6.1.1.21): JHT90_RS09380 (WP_201090517.1, 426 aa)
- IleS, Isoleucyl-tRNA synthetase (COG0060; EC 6.1.1.5): JHT90_RS12790 (WP_201091632.1, 943 aa)
- LeuS, Leucyl-tRNA synthetase (COG0495; EC 6.1.1.4): JHT90_RS11055 (WP_201095853.1, 868 aa)
- LysU, Lysyl-tRNA synthetase (class II) (COG1190; EC 6.1.1.6): JHT90_RS00740 (WP_201092908.1, 498 aa)
- MetG, Methionyl-tRNA synthetase (COG0143; EC 6.1.1.10): JHT90_RS03350 (WP_201094070.1, 676 aa)
- PheS, Phenylalanyl-tRNA synthetase alpha subunit (COG0016; EC 6.1.1.20): JHT90_RS08720 (WP_201090397.1, 338 aa)
- PheT, Phenylalanyl-tRNA synthetase beta subunit (COG0072; EC 6.1.1.20): JHT90_RS08715 (WP_201090396.1, 793 aa)
- ProS, Prolyl-tRNA synthetase (COG0442; EC 6.1.1.15): JHT90_RS09150 (WP_201090476.1, 570 aa)
- SerS, Seryl-tRNA synthetase (COG0172; EC 6.1.1.11): JHT90_RS07980 (WP_201090267.1, 426 aa)
- TrpS, Tryptophanyl-tRNA synthetase (COG0180; EC 6.1.1.2): JHT90_RS15045 (WP_201092503.1, 455 aa)
- TyrS, Tyrosyl-tRNA synthetase (COG0162; EC 6.1.1.1): JHT90_RS13030 (WP_201091714.1, 399 aa)
- ThrS, Threonyl-tRNA synthetase (COG0441; EC 6.1.1.3): JHT90_RS08680 (WP_201090389.1, 638 aa)
- ValS, Valyl-tRNA synthetase (COG0525; EC 6.1.1.9): JHT90_RS00585 (WP_201092840.1, 950 aa)
Not found in this genome: AsnS (COG0017), GRS1 (COG0423), LysS (COG1384), SepRS (COG2024)
